Organism: Solanum lycopersicum
Source: MapMan bin assignment (MapMan store resource 539)

Genes assigned to this bin (2):
- Solyc06g074860
- Solyc06g074870

MapMan bin: Cell division > cell cycle organisation > sister chromatid separation > cohesin regulator complex > meiotic-specific Kleisin-type component SYN1
Identifier: 13.2.5.1.4
Parent bin: Cell division > cell cycle organisation > sister chromatid separation > cohesin regulator complex
